Organism: Sequoiadendron giganteum
Source: MapMan bin assignment (PLAZA 5.0)

Genes assigned to this bin (3):
- SEGI_03037
- SEGI_27163
- SEGI_41129

MapMan bin: Protein biosynthesis > ribosome biogenesis > rRNA biosynthesis > rRNA processing factor (RRP1)
Identifier: 17.1.1.5
Parent bin: Protein biosynthesis > ribosome biogenesis > rRNA biosynthesis
